EMBL GEMs Prochlorococcus marinus str MIT 9313 MIT9313: Transport, extracellular
Organism: Prochlorococcus marinus str MIT 9313 MIT9313
21 reactions and 5 genes.
The model file names no subsystems; reactions are grouped by the subsystem or pathway that their identifiers have in BiGG, VMH, KEGG or MetaCyc, so a group may be only a fragment of its pathway.

reaction | equation | compartment | EC | gene rule | PMID
N-acetylneuraminate proton symport | N-Acetylneuraminate [extracellular space] + H+ [extracellular space] => N-Acetylneuraminate [cytosol] + H+ [cytosol] | several | - | WP_011130416.1 | -
L alanine reversible transport via proton symport | L-Alanine [extracellular space] + H+ [extracellular space] <=> L-Alanine [cytosol] + H+ [cytosol] | several | - | WP_011129572.1 | -
Alanine-Sodium symporter | L-Alanine [extracellular space] + Sodium [extracellular space] => L-Alanine [cytosol] + Sodium [cytosol] | several | - | WP_011129572.1 | -
Butyrate transport via proton symport, reversible | Butyrate (n-C4:0) [extracellular space] + H+ [extracellular space] <=> Butyrate (n-C4:0) [cytosol] + H+ [cytosol] | several | - | - | -
Benzoate transport (diffusion) | Benzoate [extracellular space] <=> Benzoate [cytosol] | several | - | none (spontaneous) | -
Lysine/Cadaverine antiporter | 1,5-Diaminopentane [cytosol] + H+ [extracellular space] + L-Lysine [extracellular space] => H+ [cytosol] + L-Lysine [cytosol] + 1,5-Diaminopentane [extracellular space] | several | - | - | -
CO2 transporter via diffusion | CO2 [extracellular space] <=> CO2 [cytosol] | several | - | none (spontaneous) | -
Deoxyribose transport via ABC system | ATP [cytosol] + H2O [cytosol] + Deoxyribose [extracellular space] => ADP [cytosol] + H+ [cytosol] + Phosphate [cytosol] + Deoxyribose [cytosol] | several | - | - | -
Glycine reversible transport via proton symport | Glycine [extracellular space] + H+ [extracellular space] <=> Glycine [cytosol] + H+ [cytosol] | several | - | WP_011129572.1 | -
H2O transport via diffusion | H2O [extracellular space] <=> H2O [cytosol] | several | - | none (spontaneous) | -
H2St | Hydrogen sulfide [extracellular space] <=> Hydrogen sulfide [cytosol] | several | - | none (spontaneous) | -
Hypoxanthine transport | Hypoxanthine [extracellular space] <=> Hypoxanthine [cytosol] | several | - | - | -
Methanol diffusion | Methanol [extracellular space] <=> Methanol [cytosol] | several | - | - | -
Sodium proton antiporter  HNA is 11 | Sodium [cytosol] + H+ [extracellular space] => H+ [cytosol] + Sodium [extracellular space] | several | - | WP_011129921.1 | -
Ammonia reversible transport | Ammonium [extracellular space] <=> Ammonium [cytosol] | several | - | none (spontaneous) | -
O2 transport  diffusion | O2 [extracellular space] <=> O2 [cytosol] | several | - | none (spontaneous) | -
L proline reversible transport via proton symport | H+ [extracellular space] + L-Proline [extracellular space] <=> H+ [cytosol] + L-Proline [cytosol] | several | - | WP_011130416.1 or WP_011130870.1 | -
Putrescine/ornithine antiporter | Ornithine [cytosol] + Putrescine [extracellular space] <=> Putrescine [cytosol] + Ornithine [extracellular space] | several | - | - | -
SO4t4 2 | 2 Sodium [extracellular space] + Sulfate [extracellular space] => 2 Sodium [cytosol] + Sulfate [cytosol] | several | - | WP_011130994.1 | -
Spermidine transport out via proton antiport | Spermidine [cytosol] + H+ [extracellular space] => H+ [cytosol] + Spermidine [extracellular space] | several | - | - | -
Succinate transport via proton symport | H+ [extracellular space] + Succinate [extracellular space] <=> H+ [cytosol] + Succinate [cytosol] | several | - | - | -